# Cell cycle organisation > DNA replication > telomere replication > telomeric dsDNA-binding protein

Organism: Eragrostis curvula
Source: MapMan bin assignment (PLAZA 5.0)

Genes assigned to this bin (14):
EJB05_22159, EJB05_55107, EJB05_22170, EJB05_07186, EJB05_22177, EJB05_45957, EJB05_22175, EJB05_22178, EJB05_57216, EJB05_15515, EJB05_22195, EJB05_22176, EJB05_15791, EJB05_20295

Identifier: 13.2.5.3
Parent bin: Cell cycle organisation > DNA replication > telomere replication
